One subsystem of EMBL GEMs Thermus aquaticus Y51MC23, a genome-scale metabolic model of Thermus aquaticus Y51MC23: 7 reactions and 7 genes.
The model file names no subsystems; reactions are grouped by the subsystem or pathway that their identifiers have in BiGG, VMH, KEGG or MetaCyc, so a group may be only a fragment of its pathway.

- H2O + 2-Methylprop-2-enoyl-CoA => (S)-3-Hydroxyisobutyryl-CoA in the cytosol. 3-hydroxyacyl-CoA dehydratase (3-hydroxyisobutyryl-CoA) (mitochondria) (EC 4.2.1.17), no gene assigned.
- H2O + Trans-2-Methylbut-2-enoyl-CoA <=> (S)-3-Hydroxy-2-methylbutyryl-CoA in the cytosol. 2 Methylprop 2 enoyl CoA  2 Methylbut 2 enoyl CoA (EC 4.2.1.17), encoded by WP_003048072.1.
- NAD+ + (S)-3-Hydroxy-2-methylbutyryl-CoA <=> H+ + NADH + 2-Methyl-3-acetoacetyl-CoA in the cytosol. 3 hydroxyacyl CoA dehydrogenase  2 Methylacetoacetyl CoA (EC 1.1.1.35), encoded by WP_003045615.1.
- CoA + 2-Methyl-3-acetoacetyl-CoA => Acetyl-CoA + Propanoyl-CoA in the cytosol. 2-Methylacetyl-CoA thiolase (EC 2.3.1.9), encoded by WP_003045613.1.
- 4-Methyl-2-oxopentanoate + CoA + NAD+ => CO2 + NADH + Isovaleryl-CoA in the cytosol. 2-oxoisovalerate dehydrogenase (acylating; 4-methyl-2-oxopentaoate) (EC 1.2.1.25), encoded by WP_003045683.1 and WP_003047046.1 and WP_003047098.1 and WP_060473971.1.
- 3-Methyl-2-oxobutanoate + CoA + NAD+ => CO2 + NADH + Isobutyryl-CoA in the cytosol. 2-oxoisovalerate dehydrogenase (acylating; 3-methyl-2-oxobutanoate) (EC 1.2.1.25), encoded by WP_003045683.1 and WP_003047046.1 and WP_003047098.1 and WP_060473971.1.
- (S)-3-Methyl-2-oxopentanoate + CoA + NAD+ => CO2 + NADH + 2-Methylbutanoyl-CoA in the cytosol. 2-oxoisovalerate dehydrogenase (acylating; 3-methyl-2-oxopentanoate) (EC 1.2.1.25), encoded by WP_003045683.1 and WP_003047046.1 and WP_003047098.1 and WP_060473971.1.

Genes: WP_003048072.1, WP_003045615.1, WP_003045613.1, WP_003045683.1, WP_003047046.1, WP_003047098.1, WP_060473971.1

Subsystem: Valine, leucine and isoleucine degradation